Riboflavin biosynthesis in Pandoraea captiosa

Class: Cofactor biosynthesis. Proteins placed by automatic annotation (unreviewed entries).

Sub-pathway: 2-hydroxy-3-oxobutyl phosphate from D-ribulose 5-phosphate
Step 1 of 1: 3,4-dihydroxy-2-butanone-4-phosphate synthase (EC 4.1.99.12). Genes: ribB (PCA31118_03160, A0A5E5A6U0), ribB (PCA31118_04635, A0A5E5AKC0)
  D-ribulose 5-phosphate = (2S)-2-hydroxy-3-oxobutyl phosphate + formate + H(+) [RHEA:18457]

Sub-pathway: 5-amino-6-(D-ribitylamino)uracil from GTP
Step 1 of 4: GTP cyclohydrolase II (EC 3.5.4.25). Genes: ribA (PCA31118_04739, A0A5E5AQM8)
  GTP + 4 H2O = 2,5-diamino-6-hydroxy-4-(5-phosphoribosylamino)-pyrimidine + formate + 2 phosphate + 3 H(+) [RHEA:23704]
Step 2 of 4: diaminohydroxyphosphoribosylaminopyrimidine deaminase (EC 3.5.4.26); 5-amino-6-(5-phosphoribosylamino)uracil reductase (EC 1.1.1.193). Genes: PCA31118_03172 (A0A5E5AA18)
  2,5-diamino-6-hydroxy-4-(5-phosphoribosylamino)-pyrimidine + H2O + H(+) = 5-amino-6-(5-phospho-D-ribosylamino)uracil + NH4(+) [RHEA:21868]
  5-amino-6-(5-phospho-D-ribitylamino)uracil + NADP(+) = 5-amino-6-(5-phospho-D-ribosylamino)uracil + NADPH + H(+) [RHEA:17845]

Sub-pathway: riboflavin from 2-hydroxy-3-oxobutyl phosphate and 5-amino-6-(D-ribitylamino)uracil
Step 1 of 2: 6,7-dimethyl-8-ribityllumazine synthase (EC 2.5.1.78). Genes: ribH (PCA31118_03159, A0A5E5A8F7)
  (2S)-2-hydroxy-3-oxobutyl phosphate + 5-amino-6-(D-ribitylamino)uracil = 6,7-dimethyl-8-(1-D-ribityl)lumazine + phosphate + 2 H2O + H(+) [RHEA:26152]
